Lipid metabolism > sphingolipid biosynthesis > glycosylinositol phosphorylceramide (GIPC) biosynthesis
Micromonas commoda, MapMan bin assignment (PLAZA 5.0)

Identifier: 5.4.14
Parent bin: Lipid metabolism > sphingolipid biosynthesis
Child terms with annotated genes: Lipid metabolism > sphingolipid biosynthesis > glycosylinositol phosphorylceramide (GIPC) biosynthesis > GIPC mannosyltransferase (GMT1) (1)

Lipid metabolism > sphingolipid biosynthesis > glycosylinositol phosphorylceramide (GIPC) biosynthesis > GIPC mannosyltransferase (GMT1) (1):
MCO16G537
